# Teichoic acid biosynthesis - Gordonia pseudamarae
KEGG pathway gpd00552
Organism: Gordonia pseudamarae (Prokaryotes > Bacteria > Actinomycetota > Gordonia)
Genes are placed on KEGG's reference pathway by orthology. The organism may not use every step.
Class: Metabolism > Glycan biosynthesis and metabolism

[Reactions]
* di-trans,poly-cis-Undecaprenyl diphosphate => di-trans,poly-cis-Undecaprenyl phosphate. di-trans,poly-cis-Undecaprenyl diphosphate + H2O <=> di-trans,poly-cis-Undecaprenyl phosphate + Orthophosphate (R05627, EC 3.6.1.27). Catalysed by undecaprenyl-diphosphatase: GII33_11290.
* UDP-N-acetyl-D-glucosamine + di-trans,poly-cis-Undecaprenyl phosphate => N-Acetyl-alpha-D-glucosaminyl-diphospho-ditrans,octacis-undecaprenol. UDP-N-acetyl-D-glucosamine + di-trans,poly-cis-Undecaprenyl phosphate <=> N-Acetyl-alpha-D-glucosaminyl-diphospho-ditrans,octacis-undecaprenol + UMP (R12859, EC 2.7.8.33). Catalysed by UDP-GlcNAc:undecaprenyl-phosphate/decaprenyl-phosphate GlcNAc-1-phosphate transferase: GII33_07975.
